# RNA degradation - Corynebacterium poyangense
KEGG pathway cpoy03018
Organism: Corynebacterium poyangense (Prokaryotes > Bacteria > Actinomycetota > Corynebacterium)
The steps and any description are KEGG's general ones. This genome's genes are matched to them by orthology.
Class: Genetic Information Processing > Folding, sorting and degradation

Genes
  GP475_09140: Rne/Rng family ribonuclease [K08300; EC 3.1.26.12]
  GP475_04175: phosphopyruvate hydratase [K01689; EC 4.2.1.11]
  GP475_07125: polyribonucleotide nucleotidyltransferase [K00962; EC 2.7.7.8]
  GP475_04720: DEAD/DEAH box helicase [K05592; EC 5.6.2.7]
  GP475_04865: transcription termination factor Rho [K03628]
  GP475_07060: RNase J family beta-CASP ribonuclease [K12574; EC 3.1.-.-]
  dnaK (GP475_11185): molecular chaperone DnaK [K04043]
  groL (GP475_10880): chaperonin GroEL [K04077; EC 5.6.1.7]
  groL (GP475_02725): chaperonin GroEL [K04077; EC 5.6.1.7]
  ppk2 (GP475_10865): polyphosphate kinase 2 [K22468; EC 2.7.4.34]
  ppk2 (GP475_04040): polyphosphate kinase 2 [K22468; EC 2.7.4.34]
  GP475_12255: CCA tRNA nucleotidyltransferase [K00970; EC 2.7.7.19]
